One subsystem of AGORA2 Actinomyces bowdenii OH5050, a genome-scale metabolic model of Actinomyces bowdenii OH5050, version 2.01: 5 reactions and 5 genes.

- ATP + proton + Propionate -> Propinol adenylate + Diphosphate in the cytosol. Propanoate:CoA ligase (AMP-forming) irreversible, encoded by Actinomyces_bowdenii_OH5050__.RAST.CDS.1602.
- Propinol adenylate + Coenzyme A <-> AMP + proton + Propanoyl-CoA in the cytosol. Propinol Adenylate:Coa Ligase (AMP-Forming) Ec:6.2.1.17 Ec:6.2.1.1, encoded by Actinomyces_bowdenii_OH5050__.RAST.CDS.1602.
- ATP + D-glycerate -> 3-Phospho-D-glycerate + ADP + proton in the cytosol. ATP:(R)-Glycerate 3-Phosphotransferase Ec:2.7.1.31, encoded by Actinomyces_bowdenii_OH5050__.RAST.CDS.697 or Actinomyces_bowdenii_OH5050__.RAST.CDS.794 or Actinomyces_bowdenii_OH5050__.RAST.CDS.2595.
- Isocitrate + Nicotinamide adenine dinucleotide phosphate <-> oxalatosuccinate(3-) + proton + Nicotinamide adenine dinucleotide phosphate - reduced in the cytosol. Isocitrate:NADP+ Oxidoreductase (Decarboxylating) Ec:1.1.1.42, encoded by Actinomyces_bowdenii_OH5050__.RAST.CDS.572.
- oxalatosuccinate(3-) + proton -> 2-Oxoglutarate + Carbon dioxide in the cytosol. Oxalosuccinate:NADP+ Oxidoreductase (Decarboxylating) Ec:1.1.1.42, encoded by Actinomyces_bowdenii_OH5050__.RAST.CDS.572.

Genes: Actinomyces_bowdenii_OH5050__.RAST.CDS.572, Actinomyces_bowdenii_OH5050__.RAST.CDS.1602, Actinomyces_bowdenii_OH5050__.RAST.CDS.697, Actinomyces_bowdenii_OH5050__.RAST.CDS.794, Actinomyces_bowdenii_OH5050__.RAST.CDS.2595

Subsystem: Unassigned